A KEGG organism pathway
Organism: Caldicellulosiruptor acetigenus 6A (Prokaryotes > Bacteria > other Bacillota > Caldicellulosiruptor)
Projected from a reference pathway through KEGG orthologs, so not all of it need apply to this organism.

## Reactions
* Dolichyl phosphate D-mannose + [Protein]-L-serine <=> Dolichyl phosphate + G13027 (R07620, EC 2.4.1.109). Catalysed by dolichyl-phosphate-mannose-protein mannosyltransferase: Calla_2310.

The pathway described above: Other types of O-glycan biosynthesis - Caldicellulosiruptor acetigenus 6A
KEGG pathway clc00514
Class: Metabolism > Glycan biosynthesis and metabolism
